Hydrogen sulfide biosynthesis in Parashewanella curva

Class: Sulfur metabolism. Proteins placed by automatic annotation (unreviewed entries).

Sub-pathway: sulfite from sulfate
Step 1 of 3: sulfate adenylyltransferase (EC 2.7.7.4). Genes: cysD (D5018_04110, A0A3L8Q082), cysN (D5018_04115, A0A3L8Q356)
  sulfate + ATP + H(+) = adenosine 5'-phosphosulfate + diphosphate [RHEA:18133]
Step 2 of 3: adenylyl-sulfate kinase (EC 2.7.1.25). Genes: cysC (D5018_04125, A0A3L8Q073)
  adenosine 5'-phosphosulfate + ATP = 3'-phosphoadenylyl sulfate + ADP + H(+) [RHEA:24152]
Step 3 of 3: phosphoadenylyl-sulfate reductase (thioredoxin) (EC 1.8.4.8). Genes: cysH (D5018_04100, A0A3L8Q1Z7)
  [thioredoxin]-disulfide + sulfite + adenosine 3',5'-bisphosphate + 2 H(+) = [thioredoxin]-dithiol + 3'-phosphoadenylyl sulfate [RHEA:11724]

Sub-pathway: hydrogen sulfide from sulfite (NADPH route)
Step 1 of 1: assimilatory sulfite reductase (NADPH) (EC 1.8.1.2). Genes: cysI (D5018_04095, A0A3L8Q2B8)
  hydrogen sulfide + 3 NADP(+) + 3 H2O = sulfite + 3 NADPH + 4 H(+) [RHEA:13801]
